One subsystem of 293424.17 (emmamglass/bacterialvaginosis_interactions), a genome-scale metabolic model of uncultured Gardnerella sp.: 8 reactions and 5 genes.
The model file names no subsystems; reactions are grouped by the subsystem or pathway that their identifiers have in BiGG, VMH, KEGG or MetaCyc, so a group may be only a fragment of its pathway.
Identifiers like gvg:HMPREF0421_20896 are KEGG genes, often of other species, which seem to stand in for this genome's matching genes.

1. Acetolactate Synthase, EC 2.2.1.6
   2 Pyruvate + H+ → ALCTT + CO2  (cytosol)
   Genes: gvg:HMPREF0421_20896

2. CoA:apo-[acyl-carrier-protein] pantetheinephosphotransferase, EC 2.7.8.-, 2.7.8.7
   apo-ACP + CoA ⇌ Adenosine 3-5-bisphosphate + ACP  (cytosol)
   Genes: gvg:HMPREF0421_21225

3. ATP:pantothenate 4'-phosphotransferase, EC 2.7.1.33, 2.7.1.34
   Pantetheine + ATP ⇌ Phosphopantetheine + ADP + H+  (cytosol)
   Genes: gvh:HMPREF9231_0649

4. Pantetheine-Phosphate Adenylyltransferase, EC 2.7.7.3
   Phosphopantetheine + ATP → PPi + Dephospho-CoA  (cytosol)
   Genes: gvh:HMPREF9231_0402

5. Dephospho-Coa Kinase, EC 2.7.1.24
   Dephospho-CoA + ATP → ADP + CoA + H+  (cytosol)
   Genes: gvg:HMPREF0421_20978

6. ATP:pantothenate 4'-phosphotransferase, EC 2.7.1.33
   N-Pantothenoylcysteine + ATP ⇌ (R)-4'-Phosphopantothenoyl-L-cysteine + ADP + H+  (cytosol)
   Genes: gvh:HMPREF9231_0649

7. (R)-pantetheine amidohydrolase, EC 3.5.1.92
   H2O + Pantetheine ⇌ PAN + Cysteamine  (cytosol)

8. ATP:pantothenate 4'-phosphotransferase, EC 2.7.1.33
   PAN + ATP ⇌ 4-phosphopantothenate + ADP + H+  (cytosol)
   Genes: gvh:HMPREF9231_0649

Subsystem: Pantothenate and CoA biosynthesis